# RNA processing > pre-mRNA splicing > U2-type-intron-specific major spliceosome > U1 small nuclear ribonucleoprotein particle (snRNP) > accessory protein activities

Organism: Oryza sativa ssp. japonica
Source: MapMan bin assignment (PLAZA 5.0)

RNA processing > pre-mRNA splicing > U2-type-intron-specific major spliceosome > U1 small nuclear ribonucleoprotein particle (snRNP) > accessory protein activities > pre-mRNA splicing factor (RBM25) (1):
- LOC4345578 (RNA-binding motif protein 25)

RNA processing > pre-mRNA splicing > U2-type-intron-specific major spliceosome > U1 small nuclear ribonucleoprotein particle (snRNP) > accessory protein activities > pre-mRNA-processing protein (LUC7) (3):
LOC4329919 LOC4334750 LOC4343144

RNA processing > pre-mRNA splicing > U2-type-intron-specific major spliceosome > U1 small nuclear ribonucleoprotein particle (snRNP) > accessory protein activities > pre-mRNA-processing protein (PRP39) (2):
- LOC4345436 (pre-mRNA-processing factor 39-2)
- LOC4332022 (pre-mRNA-processing factor 39-1)

RNA processing > pre-mRNA splicing > U2-type-intron-specific major spliceosome > U1 small nuclear ribonucleoprotein particle (snRNP) > accessory protein activities > pre-mRNA-processing protein (PRP40A/B) (1):
- LOC4327802 (pre-mRNA-processing protein 40A)

RNA processing > pre-mRNA splicing > U2-type-intron-specific major spliceosome > U1 small nuclear ribonucleoprotein particle (snRNP) > accessory protein activities > pre-mRNA-processing protein (PRP40C) (1):
LOC4348939

Identifier: 16.2.1.1.5
Parent bin: RNA processing > pre-mRNA splicing > U2-type-intron-specific major spliceosome > U1 small nuclear ribonucleoprotein particle (snRNP)
Child terms with annotated genes: RNA processing > pre-mRNA splicing > U2-type-intron-specific major spliceosome > U1 small nuclear ribonucleoprotein particle (snRNP) > accessory protein activities > pre-mRNA splicing factor (RBM25) (1); RNA processing > pre-mRNA splicing > U2-type-intron-specific major spliceosome > U1 small nuclear ribonucleoprotein particle (snRNP) > accessory protein activities > pre-mRNA-processing protein (LUC7) (3); RNA processing > pre-mRNA splicing > U2-type-intron-specific major spliceosome > U1 small nuclear ribonucleoprotein particle (snRNP) > accessory protein activities > pre-mRNA-processing protein (PRP39) (2); RNA processing > pre-mRNA splicing > U2-type-intron-specific major spliceosome > U1 small nuclear ribonucleoprotein particle (snRNP) > accessory protein activities > pre-mRNA-processing protein (PRP40A/B) (1); RNA processing > pre-mRNA splicing > U2-type-intron-specific major spliceosome > U1 small nuclear ribonucleoprotein particle (snRNP) > accessory protein activities > pre-mRNA-processing protein (PRP40C) (1)
